Organism: Trichoderma citrinoviride. Proteins placed by automatic annotation (unreviewed entries).

Sub-pathway: 2-hydroxy-3-oxobutyl phosphate from D-ribulose 5-phosphate
Step 1 of 1: 3,4-dihydroxy-2-butanone-4-phosphate synthase (EC 4.1.99.12). Genes: BBK36DRAFT_1166931 (A0A2T4BIE7)
  D-ribulose 5-phosphate = (2S)-2-hydroxy-3-oxobutyl phosphate + formate + H(+) [RHEA:18457]

Sub-pathway: riboflavin from 2-hydroxy-3-oxobutyl phosphate and 5-amino-6-(D-ribitylamino)uracil
Step 1 of 2: 6,7-dimethyl-8-ribityllumazine synthase (EC 2.5.1.78). Genes: BBK36DRAFT_1138324 (A0A2T4BKR5)
  (2S)-2-hydroxy-3-oxobutyl phosphate + 5-amino-6-(D-ribitylamino)uracil = 6,7-dimethyl-8-(1-D-ribityl)lumazine + phosphate + 2 H2O + H(+) [RHEA:26152]

Pathway: riboflavin biosynthesis (cofactor biosynthesis) in Trichoderma citrinoviride.
